MapMan bin: Protein translocation > chloroplast > inner envelope Sec2 post-import insertion system > component SecA2
Species: Populus trichocarpa
Database: MapMan bin assignment (PLAZA 5.0)
Identifier: 23.1.4.1
Parent bin: Protein translocation > chloroplast > inner envelope Sec2 post-import insertion system

Genes assigned to this bin (1):
- LOC7467860 (protein translocase subunit SECA2, chloroplastic)
